L-isoleucine biosynthesis in Allochromatium vinosum DSM 180

Class: Amino-acid biosynthesis. Proteins placed by automatic annotation (unreviewed entries).

Sub-pathway: 2-oxobutanoate from L-threonine
Step 1 of 1: threonine ammonia-lyase (EC 4.3.1.19). Genes: ilvA (Alvin_2212, D3RVW8)
  L-threonine = 2-oxobutanoate + NH4(+) [RHEA:22108]

Sub-pathway: L-isoleucine from 2-oxobutanoate
Step 1 of 4: acetolactate synthase (EC 2.2.1.6). Genes: Alvin_2602 (D3RPC2), Alvin_0948 (D3RR63), Alvin_0949 (D3RR64)
  2 pyruvate + H(+) = (2S)-2-acetolactate + CO2 [RHEA:25249]
Step 2 of 4: ketol-acid reductoisomerase (NADP(+)) (EC 1.1.1.86); ketol-acid reductoisomerase [NAD(P)(+)] (EC 1.1.1.383). Genes: ilvC (Alvin_0950, D3RR65)
  (2R)-2,3-dihydroxy-3-methylbutanoate + NADP(+) = (2S)-2-acetolactate + NADPH + H(+) [RHEA:22068]
  (2R,3R)-2,3-dihydroxy-3-methylpentanoate + NADP(+) = (S)-2-ethyl-2-hydroxy-3-oxobutanoate + NADPH + H(+) [RHEA:13493]
Step 3 of 4: dihydroxy-acid dehydratase (EC 4.2.1.9). Genes: ilvD (Alvin_1925, D3RUJ0)
  (2R,3R)-2,3-dihydroxy-3-methylpentanoate = (S)-3-methyl-2-oxopentanoate + H2O [RHEA:27694]
  (2R)-2,3-dihydroxy-3-methylbutanoate = 3-methyl-2-oxobutanoate + H2O [RHEA:24809]
Step 4 of 4: branched-chain-amino-acid transaminase (EC 2.6.1.42). Genes: ilvE (Alvin_2102, D3RV92)
  L-isoleucine + 2-oxoglutarate = (S)-3-methyl-2-oxopentanoate + L-glutamate [RHEA:24801]
  L-leucine + 2-oxoglutarate = 4-methyl-2-oxopentanoate + L-glutamate [RHEA:18321]
  L-valine + 2-oxoglutarate = 3-methyl-2-oxobutanoate + L-glutamate [RHEA:24813]
